# Benzoate degradation - Staphylococcus nepalensis
KEGG pathway snl00362
Organism: Staphylococcus nepalensis (Prokaryotes > Bacteria > Bacilli > Staphylococcus)
The steps and any description are KEGG's general ones. This genome's genes are matched to them by orthology.
Class: Metabolism > Xenobiotics biodegradation and metabolism

Reactions
- Catechol => 2-Hydroxymuconate semialdehyde. Catechol + Oxygen <=> 2-Hydroxymuconate semialdehyde (R00816, EC 1.13.11.2). Catalysed by catechol 2,3-dioxygenase: BJD96_02275, BJD96_09070.
- 2-Hydroxymuconate <=> gamma-Oxalocrotonate (R03966, EC 5.3.2.6). Catalysed by 4-oxalocrotonate tautomerase: BJD96_07520.
- 3-Oxoadipyl-CoA => Succinyl-CoA + Acetyl-CoA. Succinyl-CoA + Acetyl-CoA <=> CoA + 3-Oxoadipyl-CoA (R00829, EC 2.3.1.16). Catalysed by acetyl-CoA acyltransferase: BJD96_13670.
- 2-Carboxy-2,5-dihydro-5-oxofuran-2-acetate <=> 2-Oxo-2,3-dihydrofuran-5-acetate. 2-Carboxy-2,5-dihydro-5-oxofuran-2-acetate <=> 2-Oxo-2,3-dihydrofuran-5-acetate + CO2 (R03470, EC 4.1.1.44). Catalysed by 4-carboxymuconolactone decarboxylase: BJD96_00765.
- 3-Hydroxypimeloyl-CoA => 3-Oxopimeloyl-CoA. 3-Hydroxypimeloyl-CoA + NAD+ <=> 3-Oxopimeloyl-CoA + NADH + H+ (R05305, EC 1.1.1.35). Catalysed by 3-hydroxyacyl-CoA dehydrogenase: BJD96_13675.
- 3-Oxopimeloyl-CoA => Glutaryl-CoA. 3-Oxopimeloyl-CoA + CoA <=> Glutaryl-CoA + Acetyl-CoA (R05586, EC 2.3.1.16). Catalysed by acetyl-CoA acyltransferase: BJD96_13670.
- Glutaryl-CoA => Crotonoyl-CoA. Glutaryl-CoA + Electron-transferring flavoprotein <=> Crotonoyl-CoA + Reduced electron-transferring flavoprotein + CO2 (R02488, EC 1.3.8.6). Catalysed by glutaryl-CoA dehydrogenase: BJD96_13680.
- Acetoacetyl-CoA => Acetyl-CoA. 2 Acetyl-CoA <=> CoA + Acetoacetyl-CoA (R00238, EC 2.3.1.16, 2.3.1.9). Catalysed by acetyl-CoA C-acetyltransferase: BJD96_02060, BJD96_12020; acetyl-CoA acyltransferase: BJD96_13670.
- 3-Sulfocatechol => 2-Hydroxymuconate. 3-Sulfocatechol + Oxygen + H2O <=> 2-Hydroxymuconate + Sulfite (R07795, EC 1.13.11.2). Catalysed by catechol 2,3-dioxygenase: BJD96_02275, BJD96_09070.
